Pyruvate metabolism in Halorhabdus utahensis DSM 12940
Subsystem of KBase model GCF_000023945.1, a genome-scale metabolic model of Halorhabdus utahensis DSM 12940. It holds 7 reactions and 9 genes.
The model file names no subsystems; reactions are grouped by the subsystem or pathway that their identifiers have in BiGG, VMH, KEGG or MetaCyc, so a group may be only a fragment of its pathway.

1. (S)-Malate:(acceptor) oxidoreductase (rxn00935_c0), EC 1.1.5.4
   FAD + H+ + L-Malate <-> Oxaloacetate + FADH2  (cytosol)
   Genes: HUTA_RS14630

2. phosphate:oxaloacetate carboxy-lyase (adding phosphate;phosphoenolpyruvate-forming) (rxn00251_c0), EC 4.1.1.31
   Phosphate + Oxaloacetate + H+ <-> H2O + CO2 + Phosphoenolpyruvate  (cytosol)
   Genes: ppc

3. (S)-Lactate:ferricytochrome-c 2-oxidoreductase (rxn00145_c0), EC 1.1.2.3
   2 Cytochrome c3+ + L-Lactate <-> Pyruvate + 2 H+ + 2 Cytochrome c2+  (cytosol)
   Genes: HUTA_RS02285

4. Acetyl phosphate phosphohydrolase (rxn00227_c0), EC 3.6.1.7
   H2O + Acetylphosphate -> Phosphate + Acetate + H+  (cytosol)
   Genes: HUTA_RS04040

5. (S)-Malate:NADP+ oxidoreductase(oxaloacetate-decarboxylating) (rxn00161_c0), EC 1.1.1.40
   NADP + L-Malate -> NADPH + CO2 + Pyruvate  (cytosol)
   Genes: HUTA_RS14765

6. (R)-S-Lactoylglutathione hydrolase (rxn01274_c0), EC 3.1.2.6
   H2O + (R)-S-Lactoylglutathione -> GSH + H+ + D-Lactate  (cytosol)
   Genes: HUTA_RS08605 and HUTA_RS01250 and HUTA_RS14125

7. (R)-S-Lactoylglutathione methylglyoxal-lyase (isomerizing) (rxn01834_c0), EC 4.4.1.5
   (R)-S-Lactoylglutathione <-> GSH + 2-Oxopropanal  (cytosol)
   Genes: HUTA_RS01200